Insulin secretion - Bos indicus (zebu cattle)
KEGG pathway biu04911
Organism: Bos indicus (zebu cattle) (Eukaryotes > Animals > Mammals > Artiodactyla)
The steps and any description are KEGG's general ones. This genome's genes are matched to them by orthology.
Class: Organismal Systems > Endocrine system

Pancreatic beta cells are specialised endocrine cells that continuously sense the levels of blood sugar and other fuels and, in response, secrete insulin to maintain normal fuel homeostasis. Glucose-induced insulin secretion and its potentiation constitute the principal mechanism of insulin release. Glucose is transported by the glucose transporter (GLUT) into the pancreatic beta-cell. Metabolism of glucose generates ATP, which inhibits ATP-sensitive K+ channels and causes voltage-dependent Ca2+ influx. Elevation of [Ca2+]i triggers exocytotic release of insulin granules. Insulin secretion is further regulated by several hormones and neurotransmitters. Peptide hormones, such as glucagon-like peptide 1 (GLP-1), increase cAMP levels and thereby potentiate insulin secretion via the combined action of PKA and Epac2. Achetylcholine (ACh), a major parasympathetic neurotransmitter, binds to Gq-coupled receptors and activates phospholipase C- (PLC-), and the stimulatory effects involve activation of protein kinase C (PKC), which stimulates exocytosis. In addition, ACh mobilizes intracellular Ca2+ by activation of IP3 receptors.

Interactions and regulation (reference wiring, genes placed by orthology)
* Key: -> activation, -| inhibition, => induced expression, =| repressed expression, --- binding, -+- dissociation, ..> indirect effect, -/- lost interaction, ... state change.
* ATP -| TRPM4; ABCC8
* Calcium cation -> CAMK2G group (CAMK2G, CAMK2B, CAMK2D, CAMK2A)
* GCG -> GLP1R
* GLP1R -> 109567291 [GNAS]/109567292 [GNAS]
* 109567291 [GNAS]/109567292 [GNAS] -> ADCY1 group (ADCY1, ADCY2, ADCY3, ADCY4, ADCY5, ADCY6, ADCY7, ADCY8, ADCY9)
* ADCY1 group -> 3',5'-Cyclic AMP
* 3',5'-Cyclic AMP -> PRKACB/PRKACA; RAPGEF4
* PRKACB/PRKACA -> CREB1 group (CREB1, ATF2, ATF4, CREB3L4, CREB3L2, CREB3L3, CREB3, CREB3L1, CREB5, ATF6B); CACNA1C/CACNA1D/CACNA1F; PDX1; ITPR3
* PRKACB/PRKACA -| ABCC8
* PDX1 => INS
* CREB1 group => INS
* RAPGEF4 -> PCLO; RYR2
* RAPGEF4 -| ABCC8
* PCLO -> RAB3A
* ADCYAP1 -> ADCYAP1R1
* ADCYAP1R1 -> 109567291 [GNAS]/109567292 [GNAS]; GNAQ/GNA11
* GNAQ/GNA11 -> PLCB3 group (PLCB3, PLCB2, PLCB1, PLCB4)
* PLCB3 group -> D-myo-Inositol 1,4,5-trisphosphate; Diacylglycerol
* D-myo-Inositol 1,4,5-trisphosphate -> ITPR3
* Diacylglycerol -> PRKCA/PRKCB/PRKCG
* CCK -> CCKAR
* CCKAR -> GNAQ/GNA11
* Acetylcholine -> CHRM3
* CHRM3 -> GNAQ/GNA11
* Fatty acid -> FFAR1
* FFAR1 -> GNAQ/GNA11

Genes
* FXYD2 (109569778): sodium/potassium-transporting ATPase subunit gamma isoform X1 [K01538]
* ATP1A1 (109555876): sodium/potassium-transporting ATPase subunit alpha-1 [K01539; EC 7.2.2.13]
* ATP1A3 (109571737): LOW QUALITY PROTEIN: sodium/potassium-transporting ATPase subunit alpha-3 [K01539; EC 7.2.2.13]
* ATP1A4 (109578704): sodium/potassium-transporting ATPase subunit alpha-4 [K01539; EC 7.2.2.13]
* 109578722: sodium/potassium-transporting ATPase subunit alpha-2 [K01539; EC 7.2.2.13]
* ATP1B4 (109555144): protein ATP1B4 isoform X1 [K01540]
* ATP1B3 (109559642): sodium/potassium-transporting ATPase subunit beta-3 [K01540]
* ATP1B1 (109570324): sodium/potassium-transporting ATPase subunit beta-1 [K01540]
* ATP1B2 (109574423): sodium/potassium-transporting ATPase subunit beta-2 [K01540]
* PRKCA (109573366): protein kinase C alpha type [K02677; EC 2.7.11.13]
* CHRM3 (109553948): muscarinic acetylcholine receptor M3 [K04131]
* CCKAR (109560136): cholecystokinin receptor type A isoform X1 [K04194]
* FFAR1 (109572378): free fatty acid receptor 1 [K04325]
* PRKACB (109556827): LOW QUALITY PROTEIN: cAMP-dependent protein kinase catalytic subunit beta [K04345; EC 2.7.11.11]
* PRKACA (109561498): cAMP-dependent protein kinase catalytic subunit alpha [K04345; EC 2.7.11.11]
* RAPGEF4 (109566435): rap guanine nucleotide exchange factor 4 isoform X1 [K04351]
* ATF4 (109559832): cyclic AMP-dependent transcription factor ATF-4 [K04374]
* ATF2 (109566270): LOW QUALITY PROTEIN: cyclic AMP-dependent transcription factor ATF-2 [K04450]
* CAMK2G (109553698): calcium/calmodulin-dependent protein kinase type II subunit gamma isoform X1 [K04515; EC 2.7.11.17]
* CAMK2B (109557541): calcium/calmodulin-dependent protein kinase type II subunit beta isoform X1 [K04515; EC 2.7.11.17]
* CAMK2D (109560236): calcium/calmodulin-dependent protein kinase type II subunit delta isoform X1 [K04515; EC 2.7.11.17]
* CAMK2A (109562200): calcium/calmodulin-dependent protein kinase type II subunit alpha [K04515; EC 2.7.11.17]
* INS (109554336): insulin isoform X1 [K04526]
* GLP1R (109576566): glucagon-like peptide 1 receptor [K04581]
* ADCYAP1R1 (109557471): pituitary adenylate cyclase-activating polypeptide type I receptor isoform X1 [K04587]
* 109567291: guanine nucleotide-binding protein G(s) subunit alpha isoforms XLas-like [K04632]
* 109567292: neuroendocrine secretory protein 55 [K04632]
* GNAQ (109562978): guanine nucleotide-binding protein G(q) subunit alpha [K04634]
* GNA11 (109561778): guanine nucleotide-binding protein subunit alpha-11 [K04635]
* CACNA1C (109558615): LOW QUALITY PROTEIN: voltage-dependent L-type calcium channel subunit alpha-1C [K04850]
* CACNA1D (109576190): voltage-dependent L-type calcium channel subunit alpha-1D isoform X1 [K04851]
* CACNA1F (109554975): voltage-dependent L-type calcium channel subunit alpha-1F isoform X1 [K04853]
* KCNMA1 (109553636): calcium-activated potassium channel subunit alpha-1 [K04936]
* KCNMB1 (109575011): calcium-activated potassium channel subunit beta-1 [K04937]
* KCNMB2 (109557918): calcium-activated potassium channel subunit beta-2 [K04938]
* KCNMB3 (109557867): calcium-activated potassium channel subunit beta-3 isoform X1 [K04939]
* KCNMB4 (109559224): calcium-activated potassium channel subunit beta-4 [K04941]
* KCNN1 (109561423): small conductance calcium-activated potassium channel protein 1 [K04942]
* KCNN2 (109564611): small conductance calcium-activated potassium channel protein 2 [K04943]
* KCNN3 (109554017): small conductance calcium-activated potassium channel protein 3 isoform X1 [K04944]
* KCNN4 (109573042): intermediate conductance calcium-activated potassium channel protein 4 [K04945]
* ITPR3 (109576552): inositol 1,4,5-trisphosphate receptor type 3 [K04960]
* RYR2 (109553606): ryanodine receptor 2 [K04962]
* TRPM4 (109571964): transient receptor potential cation channel subfamily M member 4 isoform X1 [K04979]
* KCNJ11 (109569756): ATP-sensitive inward rectifier potassium channel 11 [K05004]
* ABCC8 (109569744): ATP-binding cassette sub-family C member 8 [K05032]
* CCK (109575939): cholecystokinin [K05226]
* GIP (109573627): gastric inhibitory polypeptide [K05258]
* GCG (109576469): glucagon isoform X1 [K05259]
* ADCYAP1 (109578023): pituitary adenylate cyclase-activating polypeptide [K05262]
* KCNU1 (109553264): potassium channel subfamily U member 1 [K05274]
* PLCB3 (109554384): 1-phosphatidylinositol 4,5-bisphosphate phosphodiesterase beta-3 [K05858; EC 3.1.4.11]
* PLCB2 (109564927): LOW QUALITY PROTEIN: 1-phosphatidylinositol 4,5-bisphosphate phosphodiesterase beta-2 [K05858; EC 3.1.4.11]
* PLCB1 (109567852): 1-phosphatidylinositol 4,5-bisphosphate phosphodiesterase beta-1 isoform X1 [K05858; EC 3.1.4.11]
* PLCB4 (109567854): 1-phosphatidylinositol 4,5-bisphosphate phosphodiesterase beta-4 isoform X1 [K05858; EC 3.1.4.11]
* CREB1 (109570093): cyclic AMP-responsive element-binding protein 1 isoform X1 [K05870]
* SLC2A1 (109556419): solute carrier family 2, facilitated glucose transporter member 1 isoform X1 [K07299]
* SLC2A2 (109558192): solute carrier family 2, facilitated glucose transporter member 2 [K07593]
* PDX1 (109567147): pancreas/duodenum homeobox protein 1 [K07594]
* RAB3A (109561415): ras-related protein Rab-3A [K07882]
* ADCY1 (109557525): adenylate cyclase type 1 [K08041; EC 4.6.1.1]
* ADCY2 (109574822): adenylate cyclase type 2 [K08042; EC 4.6.1.1]
* ADCY3 (109566330): adenylate cyclase type 3 [K08043; EC 4.6.1.1]
* ADCY4 (109564199): adenylate cyclase type 4 [K08044; EC 4.6.1.1]
* ADCY5 (109555842): adenylate cyclase type 5 [K08045; EC 4.6.1.1]
* ADCY6 (109559159): adenylate cyclase type 6 isoform X1 [K08046; EC 4.6.1.1]
* ADCY7 (109572478): adenylate cyclase type 7 isoform X1 [K08047; EC 4.6.1.1]
* ADCY8 (109568647): adenylate cyclase type 8 isoform X1 [K08048; EC 4.6.1.1]
* ADCY9 (109578364): adenylate cyclase type 9 isoform X1 [K08049; EC 4.6.1.1]
* CREB5 (109557489): cyclic AMP-responsive element-binding protein 5 isoform X1 [K09047]
* CREB3L4 (109554418): cyclic AMP-responsive element-binding protein 3-like protein 4 isoform X1 [K09048]
* CREB3L2 (109557676): LOW QUALITY PROTEIN: cyclic AMP-responsive element-binding protein 3-like protein 2 [K09048]
* CREB3L3 (109561750): cyclic AMP-responsive element-binding protein 3-like protein 3 isoform X1 [K09048]
* CREB3 (109563018): cyclic AMP-responsive element-binding protein 3 isoform X1 [K09048]
* CREB3L1 (109569868): cyclic AMP-responsive element-binding protein 3-like protein 1 [K09048]
* ATF6B (109576848): cyclic AMP-dependent transcription factor ATF-6 beta isoform X1 [K09049]
* GCK (109557544): glucokinase [K12407; EC 2.7.1.2]
* VAMP2 (109573617): vesicle-associated membrane protein 2 [K13504]
* PCLO (109557330): protein piccolo [K16882]
* SNAP25 (109567958): synaptosomal-associated protein 25 [K18211]
* PRKCB (109578560): protein kinase C beta type isoform X1 [K19662; EC 2.7.11.13]
* PRKCG (109572998): protein kinase C gamma type [K19663; EC 2.7.11.13]
